Organism: Kangiella geojedonensis. Proteins placed by automatic annotation (unreviewed entries).

Other members. Genes: TQ33_0070 (A0A0F6TNK5)

Pathway: protoheme biosynthesis (porphyrin-containing compound metabolism) in Kangiella geojedonensis.
